# Lair1
Organism: Mus musculus (translated from human by orthology)
Evidence: text mining, prediction, high-throughput screens or automatic expansion of pathway diagrams; not curated as such by hand
Identifier: Q8BG84
Protein name: Leukocyte-associated immunoglobulin-like receptor 1

Text-mined or predicted regulation:
1. Lyn (Tyrosine-protein kinase Lyn) acts on Lair1 [NetworKIN; PMID 17570479]
2. Transcription factors without a cited paper, each regulates transcription of Lair1: Cebpa, Spi1 [ARACNe-GTEx, PAZAR, DoRothEA confidence D]; Ctcf, E2f1, Ets1, Gata2, Gata3, Hnf4a, Tal1, Znf263 [PAZAR, DoRothEA confidence D]